Organism: Marinobacterium lacunae. Proteins placed by automatic annotation (unreviewed entries).

Sub-pathway: N-formimidoyl-L-glutamate from L-histidine
Step 1 of 3: histidine ammonia-lyase (EC 4.3.1.3). Genes: hutH (ADIMK_2278, A0A081FY94)
  L-histidine = trans-urocanate + NH4(+) [RHEA:21232]
Step 2 of 3: urocanate hydratase (EC 4.2.1.49). Genes: hutU (ADIMK_2279, A0A081FY95)
  4-imidazolone-5-propanoate = trans-urocanate + H2O [RHEA:13101]
Step 3 of 3: imidazolonepropionase (EC 3.5.2.7). Genes: hutI (ADIMK_2281, A0A081FY97)
  4-imidazolone-5-propanoate + H2O = N-formimidoyl-L-glutamate [RHEA:23660]

Sub-pathway: L-glutamate from N-formimidoyl-L-glutamate (hydrolase route)
Step 1 of 1: formimidoylglutamase (EC 3.5.3.8). Genes: hutG (ADIMK_2280, A0A081FY96)
  N-formimidoyl-L-glutamate + H2O = formamide + L-glutamate [RHEA:22492]

Pathway: L-histidine degradation into L-glutamate (amino-acid degradation) in Marinobacterium lacunae.
